Organism: Rattus norvegicus (translated from human by orthology)
Evidence: text mining, prediction, high-throughput screens or automatic expansion of pathway diagrams; not curated as such by hand

Text-mined or predicted regulation:
- Col2a1 acts on [this gene product] [REACH, Sparser; PMID 30854241]
- Wnt5a acts on [this gene product] [REACH; PMID 28587781]
- Fosb (Protein FosB) induces transcription of [this gene product] [GEREDB; PMID 18433296]
- Hoxc8 induces transcription of [this gene product] [ExTRI; PMID 10224145]
- Smad6 induces transcription of [this gene product] [ExTRI; PMID 10692396]
- Transcription factors without a cited paper, each regulates transcription of [this gene product]: A0A8I5ZMQ8, A6IHU9, E2f4, Foxa1, Tfap2c [PAZAR, DoRothEA confidence D]; Bach2 [ReMap, DoRothEA confidence D]; Gata2, Tal1 [HOCOMOCO, PAZAR, DoRothEA confidence C]

Target: Smad1
Identifier: A0A0G2JSQ6